Organism: Brachypodium distachyon
Source: BrachyCyc Gramene table (computationally predicted pathway/genome database)
The source copy stores no step order; order and directions below are inferred from shared metabolites.

Reaction steps:
1. ATP + 4-amino-2-methyl-5-pyrimidinemethanol => H+ + ADP + 4-amino-2-methyl-5-(phosphooxymethyl)pyrimidine (EC 2.7.1.49)
   enzyme: phosphomethylpyrimidine kinase activity, encoded by BRADI4G40670
2. 4-amino-2-methyl-5-(phosphooxymethyl)pyrimidine + ATP => 4-amino-2-methyl-5-(diphosphooxymethyl)pyrimidine + ADP (EC 2.7.4.7)
   enzyme: phosphomethylpyrimidine kinase activity, encoded by BRADI4G40670
3. 4-methyl-5-(2-phosphooxyethyl)thiazole + 4-amino-2-methyl-5-(diphosphooxymethyl)pyrimidine + H+ => thiamine phosphate + diphosphate (EC 2.5.1.3)
   enzyme: phosphomethylpyrimidine kinase activity, encoded by BRADI4G40670
   enzyme: thiamin-phosphate diphosphorylase activity, encoded by BRADI2G26650
4. thiamine phosphate + H2O => thiamine + phosphate (EC 3.1.3.100)
   enzyme: acid phosphatase activity, encoded by BRADI1G69990, BRADI4G00580, BRADI1G09590, BRADI4G34637, BRADI4G34630, BRADI3G41200, BRADI1G30527, BRADI1G63390, BRADI1G51330, BRADI1G37920, BRADI1G01700, BRADI4G03777, BRADI4G03787, BRADI2G33317, BRADI1G17610, BRADI2G51657, BRADI1G03920, BRADI2G10990, BRADI4G00590, BRADI3G19760, BRADI2G51600
   enzyme: hydrolase activity, encoded by BRADI5G09247, BRADI1G68670, BRADI1G15730, BRADI4G16600, BRADI4G42517
   enzyme: transition metal ion binding, encoded by BRADI1G12140
   enzyme: protein insertion into membrane, encoded by BRADI2G03350
   enzyme: ORF, encoded by BRADI4G16607
   enzyme: unnamed (annotated "ubiquitin-dependent protein catabolic process"), encoded by BRADI3G20920
   enzyme: ATPase activity, coupled to transmembrane movement of substances, encoded by BRADI5G03460
   enzyme: phosphorylase kinase complex, encoded by BRADI4G39870
5. thiamine + ATP => H+ + thiamine diphosphate + AMP (EC 2.7.6.2)
   enzyme: unnamed (annotated "thiamin diphosphate biosynthetic process"), encoded by BRADI2G59740, BRADI2G27700, BRADI2G12740
   enzyme: hydrolase activity, encoded by BRADI4G28030

Genes (38): BRADI4G40670, BRADI2G26650, BRADI1G69990, BRADI4G00580, BRADI1G09590, BRADI4G34637, BRADI4G34630, BRADI3G41200, BRADI1G30527, BRADI5G09247, BRADI1G12140, BRADI1G63390, BRADI1G68670, BRADI1G15730, BRADI1G51330, BRADI1G37920, BRADI1G01700, BRADI4G03777, BRADI4G03787, BRADI2G33317, BRADI1G17610, BRADI2G51657, BRADI1G03920, BRADI4G16600, BRADI2G03350, BRADI4G16607, BRADI2G10990, BRADI4G42517, BRADI3G20920, BRADI4G00590, BRADI5G03460, BRADI3G19760, BRADI4G39870, BRADI2G51600, BRADI2G59740, BRADI2G27700, BRADI2G12740, BRADI4G28030

The pathway described above is: thiamine biosynthesis II

Identifier: THISYNARA-PWY
Synonyms: vitamin B1 biosynthesis IV (eukaryotes); thiamine diphosphate biosynthesis (plants)
Pathway class: Thiamine Biosynthesis
Evidence in the reference record: computational

Summary (from the reference record of this pathway):
General Background Thiamine diphosphate, also known as vitamin B1, is known to play a fundamental role in energy metabolism. It is an essential cofactor for a variety of enzymes such as transketolase, pyruvate dehydrogenase, pyruvate decarboxylase, and α-ketoglutarate dehydrogenase [PMID 15326535]. Its discovery followed from the original early research on the anti-beriberi factor found in rice bran. Beriberi, a neurological disease, was particularly prevalent in Asia, where the refining of rice resulted in the removal of the thiamine-containing husk. Thiamine is synthesized de novo by microorganisms, plants and some lower eukaryotes (e.g. Plasmodium), but not by higher eukaryotes, which must obtain it through their diet. About This Pathway The thiamine biosynthesis pathway illustrated here has been most extensively studied in the yeast Saccharomyces cerevisiae and the plant Arabidopsis thaliana col. Thiamine phosphate is formed by the coupling of two moieties, the pyrimidine 4-amino-2-methyl-5-(diphosphomethyl)pyrimidine and the thiazole 4-methyl-5-(2-phosphooxyethyl)thiazole, which are produced by two different pathways. In eukaryotes thiamine phosphate is first dephosphorylated intothiamine, which is diphosphorylated to thiamine diphosphate, the activive form of thiamine. The occurrence of thiamine triphosphate in plants has also been demonstrated; however the physiological function of that compound remains to be shown [PMID 12943234]. While many of the enzymes involved in eukaryotic thiamine biosynthesis have been identified, most of the enzymes have not been extensively characterized at a biochemical level. Moreover, several steps in the pathway require further clarification. For example, the source of the sulfur in thiazole has not been identified, and the gene encoding the putative TMP phosphatase has not been discovered. The subcellular compartmentalization of thiamine biosynthesis is also a subject of on-going investigation. The Arabidopsis proteins TH1, ThiC, and TH1 all localize to the chloroplasts [PMID 18048325, 18332905, 17174261, 11575719], but THI1 can also localize to the mitochondria [PMID 11575719]. The downstream TPK1 and TPK2 enzymes are both cytosolic in Arabidopsis [PMID 17611796], suggesting that intermediates in the vitamin B1 biosynthesis pathway may need to be transported out of organelles for thiamine diphosphate synthesis to be completed. In addition, because TPP is used as a cofactor for enzymes present in different organelles, TPP transporters likely exist as well [PMID 17611796].
